One subsystem of sjapgem S.japonica carotenoid curated, a genome-scale metabolic model of Saccharina japonica: 3 reactions and 7 genes.

- isobutanoyl-CoA + an [apo BCAA dehydrogenase E2 protein] N6-dihydrolipoyl-L-lysine <=> CoA + an [apo BCAA dehydrogenase E2 protein] N6-S-[2-methylpropanoyl]dihydrolipoyl-L-lysine in the cytosol. dihydrolipoyllysine-residue (2-methylpropanoyl)transferase, encoded by (SJ11016) or (SJ11017).
- H+ + 3-methyl-2-oxobutanoate + an [apo BCAA dehydrogenase E2 protein] N6-lipoyl-L-lysine <=> an [apo BCAA dehydrogenase E2 protein] N6-S-[2-methylpropanoyl]dihydrolipoyl-L-lysine + CO2 in the cytosol. 3-methyl-2-oxobutanoate dehydrogenase, encoded by (SJ18449) or (SJ11017).
- an [apo BCAA dehydrogenase E2 protein] N6-dihydrolipoyl-L-lysine + NAD+ <=> an [apo BCAA dehydrogenase E2 protein] N6-lipoyl-L-lysine + NADH + H+ in the cytosol. dihydrolipoamide dehydrogenase, encoded by (SJ06474) or (SJ13629) or (SJ11017) or (SJ03718) or (SJ10661).

Subsystem: 2-oxoisovalerate decarboxylation to isobutanoyl-CoA